# RNA processing > RNA modification > pseudouridylation > tRNA pseudouridine synthase (TruB)

Organism: Zostera marina
Source: MapMan bin assignment (PLAZA 5.0)

Genes assigned to this bin (2):
- Zosma01g34320
- Zosma02g22800

Identifier: 16.5.3.2
Parent bin: RNA processing > RNA modification > pseudouridylation
